Glutathione metabolism - Mycolicibacterium phocaicum
KEGG pathway mphu00480
Organism: Mycolicibacterium phocaicum (Prokaryotes > Bacteria > Actinomycetota > Mycolicibacterium)
Genes are placed on KEGG's reference pathway by orthology. The organism may not use every step.
Class: Metabolism > Metabolism of other amino acids

Reactions:
- L-Glutamate => gamma-L-Glutamyl-L-cysteine. ATP + L-Glutamate + L-Cysteine <=> ADP + Orthophosphate + gamma-L-Glutamyl-L-cysteine (R00894, EC 6.3.2.2). Catalysed by glutamate---cysteine ligase: egtA (MPHO_41560); glutamate---cysteine ligase / carboxylate-amine ligase: MPHO_45600, MPHO_49390.
- 5-Oxoproline => L-Glutamate. ATP + 5-Oxoproline + 2 H2O <=> ADP + Orthophosphate + L-Glutamate (R00251, EC 3.5.2.9). Catalysed by 5-oxoprolinase (ATP-hydrolysing) subunit A: MPHO_43090.
- Cys-Gly => Glycine + L-Cysteine. Cys-Gly + H2O <=> L-Cysteine + Glycine (R00899, EC 3.4.11.1, 3.4.11.2). Catalysed by leucyl aminopeptidase: pepA (MPHO_17840); aminopeptidase N: pepN (MPHO_20890).
- R-S-Cysteinylglycine => S-Substituted L-cysteine + Glycine. R-S-Cysteinylglycine + H2O <=> S-Substituted L-cysteine + Glycine (R04951, EC 3.4.11.1, 3.4.11.2). Catalysed by leucyl aminopeptidase: pepA; aminopeptidase N: pepN.
- NADP+ => NADPH. Isocitrate + NADP+ <=> 2-Oxoglutarate + CO2 + NADPH + H+ (R00267, EC 1.1.1.42). Catalysed by isocitrate dehydrogenase: MPHO_52710.
- NADP+ => NADPH. 6-Phospho-D-gluconate + NADP+ <=> D-Ribulose 5-phosphate + CO2 + NADPH + H+ (R01528, EC 1.1.1.44). Catalysed by 6-phosphogluconate dehydrogenase: gnd (MPHO_05440), MPHO_36210.
- NADP+ => NADPH. beta-D-Glucose 6-phosphate + NADP+ <=> D-Glucono-1,5-lactone 6-phosphate + NADPH + H+ (R02736, EC 1.1.1.363, 1.1.1.49). Catalysed by glucose-6-phosphate 1-dehydrogenase: zwf_1 (MPHO_09580), zwf_2 (MPHO_11130).
- L-Ornithine => Putrescine. L-Ornithine <=> Putrescine + CO2 (R00670, EC 4.1.1.17). Catalysed by ornithine decarboxylase: speF (MPHO_37380).
- Putrescine => Spermidine. S-Adenosylmethioninamine + Putrescine <=> 5'-Methylthioadenosine + Spermidine (R01920, EC 2.5.1.16). Catalysed by spermidine synthase: speE (MPHO_15750), MPHO_37370.
- Cadaverine => Aminopropylcadaverine. S-Adenosylmethioninamine + Cadaverine <=> 5'-Methylthioadenosine + Aminopropylcadaverine (R08359, EC 2.5.1.16). Catalysed by spermidine synthase: speE, MPHO_37370.
